A KEGG organism pathway
Organism: Thauera chlorobenzoica (Prokaryotes > Bacteria > Betaproteobacteria > Thauera)
Projected from a reference pathway through KEGG orthologs, so not all of it need apply to this organism.

Reaction sequence 1
(1) L-Serine => O-Acetyl-L-serine. L-Serine + Acetyl-CoA <=> O-Acetyl-L-serine + CoA (R00586, EC 2.3.1.30). Catalysed by serine O-acetyltransferase: Tchl_2796.
(2) O-Acetyl-L-serine + Hydrogen sulfide => L-Cysteine. O-Acetyl-L-serine + Hydrogen sulfide <=> L-Cysteine + Acetate (R00897, EC 2.5.1.47). Catalysed by cysteine synthase: Tchl_1337.

Reaction sequence 2 (genes listed for only part of it)
(1) S,S-Dimethyl-beta-propiothetin => 3-(Methylthio)propanoate. Reaction R10333. No gene is listed for this step.
(2) 3-(Methylthio)propanoate => 3-(Methylthio)propanoyl-CoA. ATP + 3-(Methylthio)propanoate + CoA <=> AMP + Diphosphate + 3-(Methylthio)propanoyl-CoA (R10820, EC 6.2.1.44). Catalysed by 3-(methylthio)propionyl---CoA ligase: Tchl_1642, Tchl_2668.
(3) 3-(Methylthio)propanoyl-CoA => 3-(Methylthio)acryloyl-CoA. 3-(Methylthio)propanoyl-CoA + Acceptor <=> 3-(Methylthio)acryloyl-CoA + Reduced acceptor (R11130, EC 1.3.99.41). Catalysed by 3-(methylsulfanyl)propanoyl-CoA dehydrogenase: Tchl_1085, Tchl_2673.
(4) 3-(Methylthio)acryloyl-CoA => Methanethiol + Acetaldehyde. 3-(Methylthio)acryloyl-CoA + 2 H2O <=> Acetaldehyde + Methanethiol + CoA + CO2 (R10936, EC 4.2.1.155). Catalysed by (methylthio)acryloyl-CoA hydratase: Tchl_1082.

Further reactions
  Sulfate <=> Adenylyl sulfate. ATP + Sulfate <=> Diphosphate + Adenylyl sulfate (R00529, EC 2.7.7.4). Catalysed by sulfate adenylyltransferase subunit 1: Tchl_0696; sulfate adenylyltransferase subunit 2: Tchl_0697.
  3'-Phosphoadenylyl sulfate => Sulfite. Thioredoxin + 3'-Phosphoadenylyl sulfate <=> Thioredoxin disulfide + Sulfite + Adenosine 3',5'-bisphosphate (R02021, EC 1.8.4.8). Catalysed by phosphoadenosine phosphosulfate reductase: Tchl_0699.
  Sulfite <=> Hydrogen sulfide. Hydrogen sulfide + 3 NADP+ + 3 H2O <=> Sulfite + 3 NADPH + 3 H+ (R00858, EC 1.8.1.2). Catalysed by sulfite reductase (NADPH) hemoprotein beta-component: Tchl_0701.
  Sulfate <=> Adenylyl sulfate. ADP + Sulfate <=> Orthophosphate + Adenylyl sulfate (R00530, EC 2.7.7.5). Catalysed by sulfate adenylyltransferase (ADP) / ATP adenylyltransferase: Tchl_2289.
  O-Succinyl-L-homoserine + Hydrogen sulfide => Succinate + L-Homocysteine. O-Succinyl-L-homoserine + Hydrogen sulfide <=> L-Homocysteine + Succinate (R01288, EC 2.5.1.-). Catalysed by O-succinylhomoserine sulfhydrylase: Tchl_3349.
  Thiosulfate => Sulfite. Thiosulfate + Cyanide ion <=> Sulfite + Thiocyanate (R01931, EC 2.8.1.1). Catalysed by thiosulfate/3-mercaptopyruvate sulfurtransferase: Tchl_3256, Tchl_2272.
  Tetrathionate => Thiosulfate. Tetrathionate + 2 e- <=> 2 Thiosulfate (R10150). Catalysed by tetrathionate reductase subunit B: Tchl_1464.
  L-Homoserine => O-Succinyl-L-homoserine. Succinyl-CoA + L-Homoserine <=> CoA + O-Succinyl-L-homoserine (R01777, EC 2.3.1.46). Catalysed by homoserine O-acetyltransferase/O-succinyltransferase: Tchl_1138.

The pathway described above: Sulfur metabolism - Thauera chlorobenzoica
KEGG pathway tcl00920
Class: Metabolism > Energy metabolism

Modules complete in this genome
  Cysteine biosynthesis, serine => cysteine (M00021)
